Organism: Gluconacetobacter tumulicola. Proteins placed by automatic annotation (unreviewed entries).

Member: phosphatidylglycerol--prolipoprotein diacylglyceryl transferase (EC 2.5.1.145). Genes: lgt (HLH29_17460, A0A7W4JGM9)
  L-cysteinyl-[prolipoprotein] + a 1,2-diacyl-sn-glycero-3-phospho-(1'-sn-glycerol) = an S-1,2-diacyl-sn-glyceryl-L-cysteinyl-[prolipoprotein] + sn-glycerol 1-phosphate + H(+) [RHEA:56712]

Pathway: lipoprotein biosynthesis (diacylglyceryl transfer) (protein modification) in Gluconacetobacter tumulicola.
